Organism: Actinidia chinensis
Source: MapMan bin assignment (PLAZA 5.0)

Genes assigned to this bin (6):
Actinidia24776 Actinidia34254 Actinidia20269 Actinidia05410 Actinidia08682 Actinidia28097

MapMan bin: Protein biosynthesis > ribosome biogenesis > large ribosomal subunit (LSU) > LSU proteome > component RPL40
Identifier: 17.1.2.1.43
Parent bin: Protein biosynthesis > ribosome biogenesis > large ribosomal subunit (LSU) > LSU proteome
